# Protein biosynthesis > organelle machinery > plastidial ribosome > plastidial ribosome-associated proteins > ribosome biogenesis factor (PAC)

Organism: Sequoiadendron giganteum
Source: MapMan bin assignment (PLAZA 5.0)

Genes assigned to this bin (1):
- SEGI_37912

Identifier: 17.7.2.3.2
Parent bin: Protein biosynthesis > organelle machinery > plastidial ribosome > plastidial ribosome-associated proteins
